MapMan bin: RNA biosynthesis > RNA polymerase II-dependent transcription > transcription initiation > TFIIh basal transcription factor complex > core module > component TFB1
Species: Punica granatum
Database: MapMan bin assignment (PLAZA 5.0)
Identifier: 15.3.3.5.1.4
Parent bin: RNA biosynthesis > RNA polymerase II-dependent transcription > transcription initiation > TFIIh basal transcription factor complex > core module

Genes assigned to this bin (1):
- PGR042G2745
